One subsystem of Gut microbiome atlas model msp_1199, a genome-scale metabolic model of unclassified Clostridiales 5 (metagenomic species pangenome msp_1199): 10 reactions.
The model file names no subsystems; reactions are grouped by the subsystem or pathway that their identifiers have in BiGG, VMH, KEGG or MetaCyc, so a group may be only a fragment of its pathway.

1. Testosterone:NAD+ oxidoreductase, EC 1.1.1.51, 1.1.1.63, 1.1.1.239
   NADH + H+ + Androstenedione -> NAD + Testosterone  (cytosol)

2. Testosterone:NADP+ 17-oxidoreductase, EC 1.1.1.51, 1.1.1.64
   NADPH + H+ + Androstenedione -> NADP + Testosterone  (cytosol)

3. Estradiol-17beta:NAD+ 17-oxidoreductase, EC 1.1.1.51, 1.1.1.62
   NADH + H+ + Estrone -> NAD + Estradiol  (cytosol)

4. Estradiol-17beta:NADP+ 17-oxidoreductase, EC 1.1.1.51, 1.1.1.62
   NADPH + H+ + Estrone -> NADP + Estradiol  (cytosol)

5. Androst-5-ene-3beta,17beta-diol:NAD+ oxidoreductase, EC 1.1.1.51
   NADH + H+ + DHA -> NAD + Androstenediol  (cytosol)

6. Androst-5-ene-3beta,17beta-diol:NADP+ oxidoreductase, EC 1.1.1.51
   NADPH + H+ + DHA -> NADP + Androstenediol  (cytosol)

7. Cortolone:NAD+ oxidoreductase, EC 1.1.1.53
   NADH + H+ + Urocortisone -> NAD + Cortolone  (cytosol)

8. Cortol:NAD+ oxidoreductase, EC 1.1.1.53
   NADH + H+ + Urocortisol -> NAD + Cortol  (cytosol)

9. 3alpha,20alpha,21-Trihydroxy-5beta-pregnane-11-one:NAD+, EC 1.1.1.53
   NADH + H+ + 5beta-Pregnane-3alpha,21-diol-11,20-dione -> NAD + 3alpha,20alpha,21-Trihydroxy-5beta-pregnane-11-one  (cytosol)

10. Pregnanediol:NAD+ oxidoreductase, EC 1.1.1.53
   NADH + H+ + 3alpha-Hydroxy-5beta-pregnane-20-one -> NAD + Diol  (cytosol)

Subsystem: Steroid hormone biosynthesis